# Riboflavin metabolism - Aerococcus sanguinicola
KEGG pathway asan00740
Organism: Aerococcus sanguinicola (Prokaryotes > Bacteria > Bacilli > Aerococcus)
Projected from a reference pathway through KEGG orthologs, so not all of it need apply to this organism.
Class: Metabolism > Metabolism of cofactors and vitamins

Riboflavin biosynthesis, plants and bacteria, GTP => riboflavin/FMN/FAD (module M00125, partly present)
1) GTP => 2,5-Diamino-6-(5-phospho-D-ribosylamino)pyrimidin-4(3H)-one. GTP + 4 H2O <=> Formate + 2,5-Diamino-6-(5-phospho-D-ribosylamino)pyrimidin-4(3H)-one + 2 Orthophosphate (R00425, EC 3.5.4.25). Catalysed by 3,4-dihydroxy 2-butanone 4-phosphate synthase / GTP cyclohydrolase II: AWM72_07140.
2) 2,5-Diamino-6-(5-phospho-D-ribosylamino)pyrimidin-4(3H)-one => 5-Amino-6-(5'-phosphoribosylamino)uracil. 2,5-Diamino-6-(5-phospho-D-ribosylamino)pyrimidin-4(3H)-one + H2O <=> 5-Amino-6-(5'-phosphoribosylamino)uracil + Ammonia (R03459, EC 3.5.4.26). Catalysed by diaminohydroxyphosphoribosylaminopyrimidine deaminase / 5-amino-6-(5-phosphoribosylamino)uracil reductase: AWM72_07130.
3) 5-Amino-6-(5'-phosphoribosylamino)uracil => 5-Amino-6-(5'-phospho-D-ribitylamino)uracil. 5-Amino-6-(5'-phospho-D-ribitylamino)uracil + NADP+ <=> 5-Amino-6-(5'-phosphoribosylamino)uracil + NADPH + H+ (R03458, EC 1.1.1.193). Catalysed by diaminohydroxyphosphoribosylaminopyrimidine deaminase / 5-amino-6-(5-phosphoribosylamino)uracil reductase: AWM72_07130.
4) 5-Amino-6-(5'-phospho-D-ribitylamino)uracil => 5-Amino-6-(1-D-ribitylamino)uracil. Reaction R07280. No gene is listed for this step.
5) New starting compound: D-Ribulose 5-phosphate => L-3,4-Dihydroxybutan-2-one 4-phosphate. D-Ribulose 5-phosphate <=> L-3,4-Dihydroxybutan-2-one 4-phosphate + Formate (R07281, EC 4.1.99.12). Catalysed by 3,4-dihydroxy 2-butanone 4-phosphate synthase / GTP cyclohydrolase II: AWM72_07140.
6) 5-Amino-6-(1-D-ribitylamino)uracil + L-3,4-Dihydroxybutan-2-one 4-phosphate => 6,7-Dimethyl-8-(D-ribityl)lumazine. 5-Amino-6-(1-D-ribitylamino)uracil + L-3,4-Dihydroxybutan-2-one 4-phosphate <=> 6,7-Dimethyl-8-(D-ribityl)lumazine + 2 H2O + Orthophosphate (R04457, EC 2.5.1.78). Catalysed by 6,7-dimethyl-8-ribityllumazine synthase: ribH (AWM72_07145).
7) 6,7-Dimethyl-8-(D-ribityl)lumazine => Riboflavin. 2 6,7-Dimethyl-8-(D-ribityl)lumazine <=> Riboflavin + 5-Amino-6-(1-D-ribitylamino)uracil (R00066, EC 2.5.1.9). Catalysed by riboflavin synthase: AWM72_07135.
8) Riboflavin => FMN. ATP + Riboflavin <=> ADP + FMN (R00549, EC 2.7.1.26). Catalysed by riboflavin kinase / FMN adenylyltransferase: AWM72_08160.
9) FMN => FAD. ATP + FMN <=> Diphosphate + FAD (R00161, EC 2.7.7.2). Catalysed by riboflavin kinase / FMN adenylyltransferase: AWM72_08160.

Further reactions
* FMN => Reduced FMN. Reduced FMN + NADP+ <=> FMN + NADPH + H+ (R05706, EC 1.5.1.38). Catalysed by FMN reductase: AWM72_06215.
* Dimethylallyl diphosphate => Dimethylallyl phosphate. Dimethylallyl diphosphate + H2O <=> Dimethylallyl phosphate + Orthophosphate (R12896, EC 3.6.1.-). Catalysed by ADP-ribose diphosphatase: AWM72_01375.
